Organism: Physcomitrium patens
Source: MapMan bin assignment (MapMan store resource 542)

Genes assigned to this bin (8):
pp3c10_7160v3.1, pp3c12_210v3.1, pp3c14_7960v3.1, pp3c15_1210v3.1, pp3c16_15230v3.1, pp3c27_2930v3.1, pp3c2_13790v3.1, pp3c5_7750v3.1

MapMan bin: Multi-process regulation > calcium-dependent signalling > CBL-CIPK calcium sensor and kinase complex > CBL-dependent protein kinase (CIPK)
Identifier: 27.8.6.2
Parent bin: Multi-process regulation > calcium-dependent signalling > CBL-CIPK calcium sensor and kinase complex
